Dimethylallyl diphosphate biosynthesis in Silvibacterium dinghuense

Class: Isoprenoid biosynthesis. Proteins placed by automatic annotation (unreviewed entries).

Sub-pathway: dimethylallyl diphosphate from (2E)-4-hydroxy-3-methylbutenyl diphosphate
Step 1 of 1: 4-hydroxy-3-methylbut-2-enyl diphosphate reductase (EC 1.17.7.4). Genes: ispH (ESZ00_12325, A0A4Q1SE58)
  dimethylallyl diphosphate + 2 oxidized [2Fe-2S]-[ferredoxin] + H2O = (2E)-4-hydroxy-3-methylbut-2-enyl diphosphate + 2 reduced [2Fe-2S]-[ferredoxin] + 2 H(+) [RHEA:24825]
  isopentenyl diphosphate + 2 oxidized [2Fe-2S]-[ferredoxin] + H2O = (2E)-4-hydroxy-3-methylbut-2-enyl diphosphate + 2 reduced [2Fe-2S]-[ferredoxin] + 2 H(+) [RHEA:24488]
